Organism: Flavobacterium faecale. Proteins placed by automatic annotation (unreviewed entries).

Sub-pathway: chorismate from D-erythrose 4-phosphate and phosphoenolpyruvate
Step 3 of 7: 3-dehydroquinate dehydratase (EC 4.2.1.10). Genes: aroQ (FFWV33_08810, A0A2S1LD47)
  3-dehydroquinate = 3-dehydroshikimate + H2O [RHEA:21096]
Step 5 of 7: shikimate kinase (EC 2.7.1.71). Genes: aroK (FFWV33_10725, A0A2S1LDY2)
  shikimate + ATP = 3-phosphoshikimate + ADP + H(+) [RHEA:13121]
Step 6 of 7: 3-phosphoshikimate 1-carboxyvinyltransferase (EC 2.5.1.19). Genes: aroA (FFWV33_06965, A0A2S1LC30)
  3-phosphoshikimate + phosphoenolpyruvate = 5-O-(1-carboxyvinyl)-3-phosphoshikimate + phosphate [RHEA:21256]
Step 7 of 7: chorismate synthase (EC 4.2.3.5). Genes: aroC (FFWV33_12475, A0A2S1LFF4)
  5-O-(1-carboxyvinyl)-3-phosphoshikimate = chorismate + phosphate [RHEA:21020]

Pathway: chorismate biosynthesis (metabolic intermediate biosynthesis) in Flavobacterium faecale.
